Pathway: Valine, leucine and isoleucine degradation - Ruminiclostridium cellulolyticum
KEGG pathway cce00280
Organism: Ruminiclostridium cellulolyticum (Prokaryotes > Bacteria > Clostridia > Ruminiclostridium)
Genes are placed on KEGG's reference pathway by orthology. The organism may not use every step.
Class: Metabolism > Amino acid metabolism

Reactions:
* L-Leucine <=> 4-Methyl-2-oxopentanoate. L-Leucine + 2-Oxoglutarate <=> 4-Methyl-2-oxopentanoate + L-Glutamate (R01090, EC 2.6.1.42). Catalysed by branched-chain amino acid aminotransferase: Ccel_1877, Ccel_1802.
* L-Valine <=> 3-Methyl-2-oxobutanoic acid. L-Valine + 2-Oxoglutarate <=> 3-Methyl-2-oxobutanoic acid + L-Glutamate (R01214, EC 2.6.1.42). Catalysed by branched-chain amino acid aminotransferase: Ccel_1877, Ccel_1802.
* L-Isoleucine <=> (S)-3-Methyl-2-oxopentanoic acid. L-Isoleucine + 2-Oxoglutarate <=> (S)-3-Methyl-2-oxopentanoic acid + L-Glutamate (R02199, EC 2.6.1.42). Catalysed by branched-chain amino acid aminotransferase: Ccel_1877, Ccel_1802.
